Organism: Niallia circulans. Proteins placed by automatic annotation (unreviewed entries).

Sub-pathway: L-cysteine from L-serine
Step 1 of 2: serine O-acetyltransferase (EC 2.3.1.30). Genes: ABW02_18185 (A0A0J1IDU0)
  L-serine + acetyl-CoA = O-acetyl-L-serine + CoA [RHEA:24560]
Step 2 of 2: cysteine synthase (EC 2.5.1.47). Genes: ABW02_21855 (A0A0J1I8F4), ABW02_15575 (A0A0J1II22), ABW02_14040 (A0A0J1IJ21), ABW02_20035 (A0A0J1L204)
  O-acetyl-L-serine + hydrogen sulfide = L-cysteine + acetate [RHEA:14829]

Pathway: L-cysteine biosynthesis (amino-acid biosynthesis) in Niallia circulans.
